Organism: Grimontia hollisae CIP 101886. Proteins placed by automatic annotation (unreviewed entries).

Sub-pathway: glycine from L-serine
Step 1 of 1: glycine hydroxymethyltransferase (EC 2.1.2.1). Genes: glyA (VHA_001763, D0I7N9)
  (6R)-5,10-methylene-5,6,7,8-tetrahydrofolate + glycine + H2O = (6S)-5,6,7,8-tetrahydrofolate + L-serine [RHEA:15481]

Pathway: glycine biosynthesis (amino-acid biosynthesis) in Grimontia hollisae CIP 101886.
